# Ciart
Organism: Mus musculus (translated from human by orthology)
Identifier: Q3TQ03
Protein name: Circadian-associated transcriptional repressor

Regulation collected from pathway and interaction resources:
1. E2f4 (Transcription factor E2F4) regulates transcription of Ciart [HTRIdb; PMID 17531812]
2. Hif1a (Hypoxia-inducible factor 1-alpha) regulates transcription of Ciart [HTRIdb, JASPAR, PAZAR, DoRothEA confidence C; PMID 19828020]